A KEGG organism pathway
Organism: Hippoglossus hippoglossus (Atlantic halibut) (Eukaryotes > Animals > Fishes > other Teleostei)
Genes are placed on KEGG's reference pathway by orthology. The organism may not use every step.

## Reaction sequence 1
1) Pyruvate + Thiamin diphosphate => 2-(alpha-Hydroxyethyl)thiamine diphosphate. Pyruvate + Thiamin diphosphate <=> 2-(alpha-Hydroxyethyl)thiamine diphosphate + CO2 (R00014, EC 1.2.4.1). Catalysed by pyruvate dehydrogenase E1 component subunit alpha: pdha1b (117753573), pdha1a (117774892); pyruvate dehydrogenase E1 component subunit beta: pdhb (117760978).
2) 2-(alpha-Hydroxyethyl)thiamine diphosphate + Enzyme N6-(lipoyl)lysine <=> [Dihydrolipoyllysine-residue acetyltransferase] S-acetyldihydrolipoyllysine + Thiamin diphosphate (R03270, EC 1.2.4.1). Catalysed by pyruvate dehydrogenase E1 component subunit alpha: pdha1b, pdha1a; pyruvate dehydrogenase E1 component subunit beta: pdhb.
3) [Dihydrolipoyllysine-residue acetyltransferase] S-acetyldihydrolipoyllysine => Acetyl-CoA + Enzyme N6-(dihydrolipoyl)lysine. Acetyl-CoA + Enzyme N6-(dihydrolipoyl)lysine <=> CoA + [Dihydrolipoyllysine-residue acetyltransferase] S-acetyldihydrolipoyllysine (R02569, EC 2.3.1.12). Catalysed by pyruvate dehydrogenase E2 component (dihydrolipoyllysine-residue acetyltransferase): dlat (117774601).
- Alternative to steps 1-3: Pyruvate => Acetyl-CoA. Pyruvate + CoA + NAD+ <=> Acetyl-CoA + CO2 + NADH + H+ (R00209, EC 1.2.1.104). Catalysed by pyruvate dehydrogenase E1 component subunit alpha: pdha1b, pdha1a; pyruvate dehydrogenase E1 component subunit beta: pdhb; dihydrolipoyl dehydrogenase: dldh (117763089); pyruvate dehydrogenase E2 component (dihydrolipoyllysine-residue acetyltransferase): dlat.
4) Enzyme N6-(dihydrolipoyl)lysine <=> Enzyme N6-(lipoyl)lysine. Enzyme N6-(dihydrolipoyl)lysine + NAD+ <=> Enzyme N6-(lipoyl)lysine + NADH + H+ (R07618, EC 1.8.1.4). Catalysed by dihydrolipoyl dehydrogenase: dldh.

## Reaction sequence 2
1) Glycine + Lipoylprotein <=> [Protein]-S8-aminomethyldihydrolipoyllysine + CO2 (R03425, EC 1.4.4.2). Catalysed by glycine cleavage system P protein (glycine dehydrogenase): gldc (117767286).
2) [Protein]-S8-aminomethyldihydrolipoyllysine + Tetrahydrofolate <=> Dihydrolipoylprotein + 5,10-Methylenetetrahydrofolate + Ammonia (R04125, EC 2.1.2.10). Catalysed by glycine cleavage system T protein (aminomethyltransferase): amt (117764191).
3) Dihydrolipoylprotein <=> Lipoylprotein. Dihydrolipoylprotein + NAD+ <=> Lipoylprotein + NADH + H+ (R03815, EC 1.8.1.4). Catalysed by dihydrolipoyl dehydrogenase: dldh.
4) From the substrate of step 2: Glycine + Tetrahydrofolate => Ammonia + 5,10-Methylenetetrahydrofolate. Glycine + Tetrahydrofolate + NAD+ <=> 5,10-Methylenetetrahydrofolate + Ammonia + CO2 + NADH + H+ (R01221, EC 1.4.1.27). Catalysed by glycine cleavage system P protein (glycine dehydrogenase): gldc; dihydrolipoyl dehydrogenase: dldh; glycine cleavage system T protein (aminomethyltransferase): amt; glycine cleavage system H protein: gcshb (117759356), 117762690.

## Reaction sequence 3
1) Octanoyl-[acp] => [Glycine cleavage system H]-N6-octanoyl-L-lysine. Octanoyl-[acp] + Glycine cleavage system H <=> [Glycine cleavage system H]-N6-octanoyl-L-lysine + Acyl-carrier protein (R12428, EC 2.3.1.181). Catalysed by lipoyl(octanoyl) transferase 2: lipt2 (117772491).
2) [Glycine cleavage system H]-N6-octanoyl-L-lysine => Dihydrolipoylprotein. [Glycine cleavage system H]-N6-octanoyl-L-lysine + [Fe-S] cluster scaffold protein carrying a [4Fe-4S]2+ cluster + 2 S-Adenosyl-L-methionine + 2 Reduced [2Fe-2S] ferredoxin + 8 H+ <=> Dihydrolipoylprotein + [Fe-S] cluster scaffold protein + 2 Hydrogen sulfide + 4 Fe2+ + 2 L-Methionine + 2 5'-Deoxyadenosine + 2 Oxidized [2Fe-2S] ferredoxin (R12424, EC 2.8.1.8). Catalysed by lipoyl synthase: lias (117761590).
3) Dihydrolipoylprotein => Enzyme N6-(dihydrolipoyl)lysine. Dihydrolipoylprotein + Lipoyl-carrier protein E2 <=> Glycine cleavage system H + Enzyme N6-(dihydrolipoyl)lysine (R12432, EC 2.3.1.204). Catalysed by lipoyltransferase 1: lipt1 (117777949).

## Reaction sequence 4
1) Octanoyl-[acp] => [Lipoyl-carrier protein E2]-N6-octanoyl-L-lysine. Octanoyl-[acp] + Lipoyl-carrier protein E2 <=> [Lipoyl-carrier protein E2]-N6-octanoyl-L-lysine + Acyl-carrier protein (R12427, EC 2.3.1.181). Catalysed by lipoyltransferase 1: lipt1.
2) [Lipoyl-carrier protein E2]-N6-octanoyl-L-lysine => Enzyme N6-(dihydrolipoyl)lysine. [Lipoyl-carrier protein E2]-N6-octanoyl-L-lysine + [Fe-S] cluster scaffold protein carrying a [4Fe-4S]2+ cluster + 2 S-Adenosyl-L-methionine + 2 Reduced [2Fe-2S] ferredoxin + 8 H+ <=> Enzyme N6-(dihydrolipoyl)lysine + [Fe-S] cluster scaffold protein + 2 Hydrogen sulfide + 4 Fe2+ + 2 L-Methionine + 2 5'-Deoxyadenosine + 2 Oxidized [2Fe-2S] ferredoxin (R12423, EC 2.8.1.8). Catalysed by lipoyl synthase: lias.
3) From the substrate of step 1: Octanoyl-[acp] => [Glycine cleavage system H]-N6-octanoyl-L-lysine. Reaction R12428 (lipt2), as in step 1 of reaction sequence 3.
4) [Glycine cleavage system H]-N6-octanoyl-L-lysine => Dihydrolipoylprotein. Reaction R12424 (lias), as in step 2 of reaction sequence 3.

## Further reactions
- Links Enzyme N6-(dihydrolipoyl)lysine + 2-Methylpropanoyl-CoA and [Dihydrolipoyllysine-residue (2-methylpropanoyl)transferase] S-(2-methylpropanoyl)dihydrolipoyllysine. 2-Methylpropanoyl-CoA + Enzyme N6-(dihydrolipoyl)lysine <=> CoA + [Dihydrolipoyllysine-residue (2-methylpropanoyl)transferase] S-(2-methylpropanoyl)dihydrolipoyllysine (R02662, EC 2.3.1.168). Catalysed by 2-oxoisovalerate dehydrogenase E2 component (dihydrolipoyl transacylase): dbt (117759835).
- Links Enzyme N6-(dihydrolipoyl)lysine + (S)-2-Methylbutanoyl-CoA and [Dihydrolipoyllysine-residue (2-methylpropanoyl)transferase] S-(2-methylbutanoyl)dihydrolipoyllysine. (S)-2-Methylbutanoyl-CoA + Enzyme N6-(dihydrolipoyl)lysine <=> CoA + [Dihydrolipoyllysine-residue (2-methylpropanoyl)transferase] S-(2-methylbutanoyl)dihydrolipoyllysine (R03174, EC 2.3.1.168). Catalysed by 2-oxoisovalerate dehydrogenase E2 component (dihydrolipoyl transacylase): dbt.
- Links Enzyme N6-(dihydrolipoyl)lysine + 3-Methylbutanoyl-CoA and [Dihydrolipoyllysine-residue (2-methylpropanoyl)transferase] S-(3-methylbutanoyl)dihydrolipoyllysine. 3-Methylbutanoyl-CoA + Enzyme N6-(dihydrolipoyl)lysine <=> CoA + [Dihydrolipoyllysine-residue (2-methylpropanoyl)transferase] S-(3-methylbutanoyl)dihydrolipoyllysine (R04097, EC 2.3.1.168). Catalysed by 2-oxoisovalerate dehydrogenase E2 component (dihydrolipoyl transacylase): dbt.
- 2-Oxoglutarate + Thiamin diphosphate => 3-Carboxy-1-hydroxypropyl-ThPP. 2-Oxoglutarate + Thiamin diphosphate <=> 3-Carboxy-1-hydroxypropyl-ThPP + CO2 (R00621, EC 1.2.4.2). Catalysed by 2-oxoglutarate dehydrogenase E1 component: ogdha (117768354), ogdhb (117771884), ogdhl (117775370).
- 3-Carboxy-1-hydroxypropyl-ThPP + Enzyme N6-(lipoyl)lysine <=> [Dihydrolipoyllysine-residue succinyltransferase] S-succinyldihydrolipoyllysine + Thiamin diphosphate (R03316, EC 1.2.4.2). Catalysed by 2-oxoglutarate dehydrogenase E1 component: ogdha, ogdhb, ogdhl.
- Links Thiamin diphosphate + 3-Methyl-2-oxobutanoic acid and 2-Methyl-1-hydroxypropyl-ThPP. 3-Methyl-2-oxobutanoic acid + Thiamin diphosphate <=> 2-Methyl-1-hydroxypropyl-ThPP + CO2 (R07599, EC 1.2.4.4). Catalysed by 2-oxoisovalerate dehydrogenase E1 component subunit alpha: bckdha (117773246); 2-oxoisovalerate dehydrogenase E1 component subunit beta: bckdhb (117776903).
- Links 2-Methyl-1-hydroxypropyl-ThPP + Enzyme N6-(lipoyl)lysine and Thiamin diphosphate + [Dihydrolipoyllysine-residue (2-methylpropanoyl)transferase] S-(2-methylpropanoyl)dihydrolipoyllysine. 2-Methyl-1-hydroxypropyl-ThPP + Enzyme N6-(lipoyl)lysine <=> [Dihydrolipoyllysine-residue (2-methylpropanoyl)transferase] S-(2-methylpropanoyl)dihydrolipoyllysine + Thiamin diphosphate (R07600, EC 1.2.4.4). Catalysed by 2-oxoisovalerate dehydrogenase E1 component subunit alpha: bckdha; 2-oxoisovalerate dehydrogenase E1 component subunit beta: bckdhb.
- Links Thiamin diphosphate + 4-Methyl-2-oxopentanoate and 3-Methyl-1-hydroxybutyl-ThPP. 4-Methyl-2-oxopentanoate + Thiamin diphosphate <=> 3-Methyl-1-hydroxybutyl-ThPP + CO2 (R07601, EC 1.2.4.4). Catalysed by 2-oxoisovalerate dehydrogenase E1 component subunit alpha: bckdha; 2-oxoisovalerate dehydrogenase E1 component subunit beta: bckdhb.
- Links 3-Methyl-1-hydroxybutyl-ThPP + Enzyme N6-(lipoyl)lysine and Thiamin diphosphate + [Dihydrolipoyllysine-residue (2-methylpropanoyl)transferase] S-(3-methylbutanoyl)dihydrolipoyllysine. 3-Methyl-1-hydroxybutyl-ThPP + Enzyme N6-(lipoyl)lysine <=> [Dihydrolipoyllysine-residue (2-methylpropanoyl)transferase] S-(3-methylbutanoyl)dihydrolipoyllysine + Thiamin diphosphate (R07602, EC 1.2.4.4). Catalysed by 2-oxoisovalerate dehydrogenase E1 component subunit alpha: bckdha; 2-oxoisovalerate dehydrogenase E1 component subunit beta: bckdhb.
- Links Thiamin diphosphate + (S)-3-Methyl-2-oxopentanoic acid and 2-Methyl-1-hydroxybutyl-ThPP. (S)-3-Methyl-2-oxopentanoic acid + Thiamin diphosphate <=> 2-Methyl-1-hydroxybutyl-ThPP + CO2 (R07603, EC 1.2.4.4). Catalysed by 2-oxoisovalerate dehydrogenase E1 component subunit alpha: bckdha; 2-oxoisovalerate dehydrogenase E1 component subunit beta: bckdhb.
- Links 2-Methyl-1-hydroxybutyl-ThPP + Enzyme N6-(lipoyl)lysine and Thiamin diphosphate + [Dihydrolipoyllysine-residue (2-methylpropanoyl)transferase] S-(2-methylbutanoyl)dihydrolipoyllysine. 2-Methyl-1-hydroxybutyl-ThPP + Enzyme N6-(lipoyl)lysine <=> [Dihydrolipoyllysine-residue (2-methylpropanoyl)transferase] S-(2-methylbutanoyl)dihydrolipoyllysine + Thiamin diphosphate (R07604, EC 1.2.4.4). Catalysed by 2-oxoisovalerate dehydrogenase E1 component subunit alpha: bckdha; 2-oxoisovalerate dehydrogenase E1 component subunit beta: bckdhb.
- Thiamin diphosphate + 2-Oxoadipate => 4-Carboxy-1-hydroxybutyryl-ThPP. 2-Oxoadipate + Thiamin diphosphate <=> 4-Carboxy-1-hydroxybutyryl-ThPP + CO2 (R13166, EC 1.2.4.-). Catalysed by 2-oxoadipate dehydrogenase E1 component: dhtkd1 (117763866).
- 4-Carboxy-1-hydroxybutyryl-ThPP + Enzyme N6-(lipoyl)lysine <=> [Dihydrolipoyllysine-residue succinyltransferase] S-glutaryldihydrolipoyllysine + Thiamin diphosphate (R13167, EC 1.2.4.-). Catalysed by 2-oxoadipate dehydrogenase E1 component: dhtkd1.
- [Dihydrolipoyllysine-residue succinyltransferase] S-glutaryldihydrolipoyllysine => Enzyme N6-(dihydrolipoyl)lysine + Glutaryl-CoA. Glutaryl-CoA + Enzyme N6-(dihydrolipoyl)lysine <=> CoA + [Dihydrolipoyllysine-residue succinyltransferase] S-glutaryldihydrolipoyllysine (R02571, EC 2.3.1.61). Catalysed by 2-oxoglutarate dehydrogenase E2 component (dihydrolipoamide succinyltransferase): dlst (117756051), 117757959.
- [Dihydrolipoyllysine-residue succinyltransferase] S-succinyldihydrolipoyllysine => Succinyl-CoA + Enzyme N6-(dihydrolipoyl)lysine. Succinyl-CoA + Enzyme N6-(dihydrolipoyl)lysine <=> CoA + [Dihydrolipoyllysine-residue succinyltransferase] S-succinyldihydrolipoyllysine (R02570, EC 2.3.1.61). Catalysed by 2-oxoglutarate dehydrogenase E2 component (dihydrolipoamide succinyltransferase): dlst, 117757959.
- Lipoyl-AMP => Enzyme N6-(lipoyl)lysine. Lipoyl-AMP + Lipoyl-carrier protein E2 <=> Enzyme N6-(lipoyl)lysine + AMP (R12450). Catalysed by lipoyltransferase 1: lipt1.

The pathway described above: Lipoic acid metabolism - Hippoglossus hippoglossus (Atlantic halibut)
KEGG pathway hhip00785
Class: Metabolism > Metabolism of cofactors and vitamins

## Modules complete in this genome
- Glycine cleavage system (M00621)
- Pyruvate oxidation, pyruvate => acetyl-CoA (M00307)
- Lipoic acid biosynthesis, eukaryotes, octanoyl-ACP => dihydrolipoyl-H (M00882)
- Lipoic acid biosynthesis, animals and bacteria, octanoyl-ACP => dihydrolipoyl-H => dihydrolipoyl-E2 (M00883)
